Organism: Homo sapiens
Modification: phosphorylation
Evidence: text mining, prediction, high-throughput screens or automatic expansion of pathway diagrams; not curated as such by hand; the effect may be indirect

Proteins and sites reported downstream:
AGO1: Ser385 [REACH, Sparser; PMID 28683311]
AKT1S1: Ser183 [Reactome]; Thr246 [Reactome]
BABAM1: Ser29 [Sparser; PMID 26027929]
CDKN1A: Thr145 [Reactome]
CDKN1B: Thr157 [Reactome]
DENND1A: Ser536 [Reactome]; Ser538 [Reactome]
FOXO1: Thr24 [Reactome]; Ser256 [Reactome]; Ser319 [Reactome]
FOXO4: Thr32 [Reactome]; Ser197 [Reactome]; Ser262 [Reactome]
FOXO6: Thr26 [Reactome]; Ser184 [Reactome]
GSK3A: Ser21 [Reactome]
KAT6A: Thr369 [Reactome]
MAP3K8: Ser400 [Reactome]
MDM2: Ser166 [Reactome]; Ser188 [Reactome]
MKRN1: Ser109 [Reactome]
NR4A1: Ser351 [Reactome]
PHF20: Ser291 [Reactome]
PLEK: Ser304 [REACH; PMID 34419139]
RPS6KB2: Ser15 [Reactome]; Ser356 [Reactome]
RUNX2: Ser196 [Reactome]; Thr198 [Reactome]; Thr200 [Reactome]
STXBP4: Ser99 [RLIMS-P; PMID 15753124]
TSC2: Ser939 [Reactome]; Thr1462 [Reactome]
USP8: Thr945 [Reactome]
WNK1: Thr60 [REACH, Sparser; PMID 29202451]

Upstream protein: AKT3
Protein name: RAC-gamma serine/threonine-protein kinase